A KEGG organism pathway
Organism: Chlamydophila parapsittaci (Prokaryotes > Bacteria > Chlamydiota > Chlamydia)
Genes are placed on KEGG's reference pathway by orthology. The organism may not use every step.
Only part of this genome's gene assignments is listed here.

[Reactions]
* NADP+ => NADPH. 6-Phospho-D-gluconate + NADP+ <=> D-Ribulose 5-phosphate + CO2 + NADPH + H+ (R01528, EC 1.1.1.44). Catalysed by 6-phosphogluconate dehydrogenase: gnd (FI836_04915).
* NADP+ => NADPH. beta-D-Glucose 6-phosphate + NADP+ <=> D-Glucono-1,5-lactone 6-phosphate + NADPH + H+ (R02736, EC 1.1.1.363, 1.1.1.49). Catalysed by glucose-6-phosphate 1-dehydrogenase: FI836_00350.

This pathway is Glutathione metabolism - Chlamydophila parapsittaci.
KEGG pathway cpaa00480
Class: Metabolism > Metabolism of other amino acids
